Organism: Pisum sativum
Source: MapMan bin assignment (PLAZA 5.0)

Genes assigned to this bin (12):
Psat0s2550g0240, Psat1g171960, Psat2g006480, Psat2g175560, Psat4g041920, Psat4g074440, Psat4g189600, Psat5g078520, Psat5g166360, Psat6g020760, Psat7g024320, Psat7g024360

MapMan bin: Multi-process regulation > calcium-dependent signalling > CBL-CIPK calcium sensor and kinase complex > calcium sensor (CBL)
Identifier: 27.7.6.1
Parent bin: Multi-process regulation > calcium-dependent signalling > CBL-CIPK calcium sensor and kinase complex
